Arginine biosynthesis - Janthinobacterium sp. HH102
KEGG pathway jah00220
Organism: Janthinobacterium sp. HH102 (Prokaryotes > Bacteria > Betaproteobacteria > Janthinobacterium)
The steps and any description are KEGG's general ones. This genome's genes are matched to them by orthology.
Class: Metabolism > Amino acid metabolism

[Arginine biosynthesis, ornithine => arginine (module M00844, complete in this genome)]
(1) Carbamoyl phosphate + L-Ornithine => L-Citrulline. Carbamoyl phosphate + L-Ornithine <=> Orthophosphate + L-Citrulline (R01398, EC 2.1.3.3). Catalysed by ornithine carbamoyltransferase: argF (JAB4_018620).
(2) L-Citrulline + L-Aspartate => N-(L-Arginino)succinate. ATP + L-Citrulline + L-Aspartate <=> AMP + Diphosphate + N-(L-Arginino)succinate (R01954, EC 6.3.4.5). Catalysed by argininosuccinate synthase: argG (JAB4_018610).
(3) N-(L-Arginino)succinate => L-Arginine + Fumarate. N-(L-Arginino)succinate <=> Fumarate + L-Arginine (R01086, EC 4.3.2.1). Catalysed by argininosuccinate lyase: argH (JAB4_052570).

[Ornithine-ammonia cycle (module M00978, partly present)]
(1) Ammonia => L-Glutamine. ATP + L-Glutamate + Ammonia <=> ADP + Orthophosphate + L-Glutamine (R00253, EC 6.3.1.2). Catalysed by glutamine synthetase: puuA (JAB4_054330).
(2) L-Glutamine => Carbamoyl phosphate. 2 ATP + L-Glutamine + HCO3- + H2O <=> 2 ADP + Orthophosphate + L-Glutamate + Carbamoyl phosphate (R00575, EC 6.3.5.5). Catalysed by carbamoyl-phosphate synthase large subunit: carB (JAB4_025650); carbamoyl-phosphate synthase small subunit: carA (JAB4_025640).
(3) Carbamoyl phosphate => L-Citrulline. Reaction R01398 (argF), as in step 1 of module M00844.
(4) L-Citrulline => N-(L-Arginino)succinate. Reaction R01954 (argG), as in step 2 of module M00844.
(5) N-(L-Arginino)succinate => L-Arginine. Reaction R01086 (argH), as in step 3 of module M00844.
(6) L-Arginine => CO2 + Ammonia. Reaction R13308. No gene is listed for this step.

[Ornithine biosynthesis, glutamate => ornithine (module M00028, partly present)]
(1) L-Glutamate => N-Acetyl-L-glutamate. Acetyl-CoA + L-Glutamate <=> CoA + N-Acetyl-L-glutamate (R00259, EC 2.3.1.1). Catalysed by glutamate N-acetyltransferase / amino-acid N-acetyltransferase: argJ (JAB4_012010); amino-acid N-acetyltransferase: argA (JAB4_045800).
(2) N-Acetyl-L-glutamate => N-Acetyl-L-glutamate 5-phosphate. ATP + N-Acetyl-L-glutamate <=> ADP + N-Acetyl-L-glutamate 5-phosphate (R02649, EC 2.7.2.8). Catalysed by acetylglutamate kinase: argB (JAB4_003780).
(3) N-Acetyl-L-glutamate 5-phosphate => N-Acetyl-L-glutamate 5-semialdehyde. N-Acetyl-L-glutamate 5-semialdehyde + Orthophosphate + NADP+ <=> N-Acetyl-L-glutamate 5-phosphate + NADPH + H+ (R03443, EC 1.2.1.38). Catalysed by N-acetyl-gamma-glutamyl-phosphate reductase: argC (JAB4_010470).
(4) N-Acetyl-L-glutamate 5-semialdehyde => N-Acetylornithine. Reaction R02283. No gene is listed for this step.
(5) N-Acetylornithine <=> L-Ornithine. N-Acetylornithine + L-Glutamate <=> L-Ornithine + N-Acetyl-L-glutamate (R02282, EC 2.3.1.35). Catalysed by glutamate N-acetyltransferase / amino-acid N-acetyltransferase: argJ.

[Further reactions]
- L-Glutamate <=> Ammonia. L-Glutamate + NAD+ + H2O <=> 2-Oxoglutarate + Ammonia + NADH + H+ (R00243, EC 1.4.1.2, 1.4.1.3). Catalysed by glutamate dehydrogenase (NAD(P)+): gdhA_2 (JAB4_054790); glutamate dehydrogenase: gdh (JAB4_055790).
- L-Glutamate <=> Ammonia. L-Glutamate + NADP+ + H2O <=> 2-Oxoglutarate + Ammonia + NADPH + H+ (R00248, EC 1.4.1.3, 1.4.1.4). Catalysed by glutamate dehydrogenase (NAD(P)+): gdhA_2; glutamate dehydrogenase (NADP+): gdhA_1 (JAB4_009060).
- L-Glutamine => Ammonia. L-Glutamine + H2O <=> L-Glutamate + Ammonia (R00256, EC 6.3.5.5). Catalysed by carbamoyl-phosphate synthase large subunit: carB; carbamoyl-phosphate synthase small subunit: carA.
- Urea => Ammonia + HCO3-. Urea + 2 H2O <=> HCO3- + 2 Ammonia (R13420, EC 3.5.1.5). Catalysed by urease subunit alpha: ureC (JAB4_038690); urease subunit beta: ureB (JAB4_038700); urease subunit gamma: ureA (JAB4_038710).
- 2-Oxoglutarate => L-Glutamate. L-Alanine + 2-Oxoglutarate <=> Pyruvate + L-Glutamate (R00258, EC 2.6.1.2). Catalysed by alanine-synthesizing transaminase: alaA (JAB4_044200).

[Modules complete in this genome]
- Arginine biosynthesis, ornithine => arginine (M00844)
